Organism: Streptomyces solincola. Proteins placed by automatic annotation (unreviewed entries).

Sub-pathway: (S)-tetrahydrodipicolinate from L-aspartate
Step 1 of 4: aspartate kinase (EC 2.7.2.4). Genes: C6N75_19780 (A0A2S9PSY1)
  L-aspartate + ATP = 4-phospho-L-aspartate + ADP [RHEA:23776]
Step 2 of 4: aspartate-semialdehyde dehydrogenase (EC 1.2.1.11). Genes: asd (C6N75_13280, A0A2S9PWE3)
  L-aspartate 4-semialdehyde + phosphate + NADP(+) = 4-phospho-L-aspartate + NADPH + H(+) [RHEA:24284]
Step 3 of 4: 4-hydroxy-tetrahydrodipicolinate synthase (EC 4.3.3.7). Genes: dapA (C6N75_19855, A0A2S9PT09)
  L-aspartate 4-semialdehyde + pyruvate = (2S,4S)-4-hydroxy-2,3,4,5-tetrahydrodipicolinate + H2O + H(+) [RHEA:34171]
Step 4 of 4: 4-hydroxy-tetrahydrodipicolinate reductase (EC 1.17.1.8). Genes: dapB (C6N75_19830, A0A2S9PSW8)
  (S)-2,3,4,5-tetrahydrodipicolinate + NADP(+) + H2O = (2S,4S)-4-hydroxy-2,3,4,5-tetrahydrodipicolinate + NADPH + H(+) [RHEA:35331]
  (S)-2,3,4,5-tetrahydrodipicolinate + NAD(+) + H2O = (2S,4S)-4-hydroxy-2,3,4,5-tetrahydrodipicolinate + NADH + H(+) [RHEA:35323]

Sub-pathway: LL-2,6-diaminopimelate from (S)-tetrahydrodipicolinate (succinylase route)
Step 1 of 3: 2,3,4,5-tetrahydropyridine-2,6-dicarboxylate N-succinyltransferase (EC 2.3.1.117). Genes: dapD (C6N75_06040, A0A2S9Q0D6)
  (S)-2,3,4,5-tetrahydrodipicolinate + succinyl-CoA + H2O = (S)-2-succinylamino-6-oxoheptanedioate + CoA [RHEA:17325]

Sub-pathway: DL-2,6-diaminopimelate from LL-2,6-diaminopimelate
Step 1 of 1: diaminopimelate epimerase (EC 5.1.1.7). Genes: dapF (C6N75_16465, A0A2S9PUP8)
  (2S,6S)-2,6-diaminopimelate = meso-2,6-diaminopimelate [RHEA:15393]

Sub-pathway: L-lysine from DL-2,6-diaminopimelate
Step 1 of 1: diaminopimelate decarboxylase (EC 4.1.1.20). Genes: lysA (C6N75_08095, A0A2S9PZF4)
  meso-2,6-diaminopimelate + H(+) = L-lysine + CO2 [RHEA:15101]

Pathway: L-lysine biosynthesis via DAP pathway (amino-acid biosynthesis) in Streptomyces solincola.
